MapMan bin: RNA biosynthesis > RNA polymerase III-dependent transcription > TFIIIc transcription factor complex > promotor-binding component TFC3
Species: Setaria viridis
Database: MapMan bin assignment (PLAZA 5.0)
Identifier: 15.4.4.3
Parent bin: RNA biosynthesis > RNA polymerase III-dependent transcription > TFIIIc transcription factor complex

Genes assigned to this bin (3):
- LOC117856633 (uncharacterized LOC117856633)
- LOC117857148 (uncharacterized LOC117857148)
- LOC117863376 (uncharacterized LOC117863376)
